Na+-translocating Fd:NADH oxidoreductase in Victivallales bacterium CCUG 44730

Genome GCA_002998355.1 (Other_Bacteria); 6 of 6 orthologous groups present.

- RnfA, Na+-translocating ferredoxin:NAD+ oxidoreductase RNF, RnfA subunit (COG4657; EC 7.2.1.2): C5Q97_12940 (AVM45555.1, 196 aa)
  2 reduced [2Fe-2S]-[ferredoxin] + Na(+)(in) + NAD(+) + H(+) = 2 oxidized [2Fe-2S]-[ferredoxin] + Na(+)(out) + NADH
- RnfB, Na+-translocating ferredoxin:NAD+ oxidoreductase RNF, RnfB subunit (COG2878; EC 7.2.1.2): C5Q97_09270 (AVM44889.1, 636 aa), C5Q97_12935 (AVM45554.1, 281 aa)
  2 reduced [2Fe-2S]-[ferredoxin] + Na(+)(in) + NAD(+) + H(+) = 2 oxidized [2Fe-2S]-[ferredoxin] + Na(+)(out) + NADH
- RnfC, Na+-translocating ferredoxin:NAD+ oxidoreductase  RNF, RnfC subunit (COG4656; EC 7.2.1.2): C5Q97_12930 (AVM45553.1, 443 aa)
  2 reduced [2Fe-2S]-[ferredoxin] + Na(+)(in) + NAD(+) + H(+) = 2 oxidized [2Fe-2S]-[ferredoxin] + Na(+)(out) + NADH
- RnfD, Na+-translocating ferredoxin:NAD+ oxidoreductase  RNF, RnfD subunit (COG4658; EC 7.2.1.2): C5Q97_12925 (AVM45552.1, 372 aa)
  2 reduced [2Fe-2S]-[ferredoxin] + Na(+)(in) + NAD(+) + H(+) = 2 oxidized [2Fe-2S]-[ferredoxin] + Na(+)(out) + NADH
- RnfE, Na+-translocating ferredoxin:NAD+ oxidoreductase  RNF, RnfE subunit (COG4660; EC 7.2.1.2): C5Q97_12915 (AVM45550.1, 227 aa)
  2 reduced [2Fe-2S]-[ferredoxin] + Na(+)(in) + NAD(+) + H(+) = 2 oxidized [2Fe-2S]-[ferredoxin] + Na(+)(out) + NADH
- RnfG, Na+-translocating ferredoxin:NAD+ oxidoreductase RNF, RnfG subunit (COG4659; EC 7.2.1.2): C5Q97_05180 (AVM44138.1, 412 aa), C5Q97_06065 (AVM44301.1, 317 aa), C5Q97_12920 (AVM45551.1, 223 aa)
  2 reduced [2Fe-2S]-[ferredoxin] + Na(+)(in) + NAD(+) + H(+) = 2 oxidized [2Fe-2S]-[ferredoxin] + Na(+)(out) + NADH
